MapMan bin: Cell cycle organisation > mitosis and meiosis > meiotic recombination > DNA strand exchange > HOP2-MND1 presynaptic filament stabilization complex > component HOP2
Species: Sorghum bicolor
Database: MapMan bin assignment (PLAZA 5.0)
Identifier: 13.3.5.4.5.2
Parent bin: Cell cycle organisation > mitosis and meiosis > meiotic recombination > DNA strand exchange > HOP2-MND1 presynaptic filament stabilization complex

Genes assigned to this bin (1):
- LOC8062915 (homologous-pairing protein 2 homolog)
